A KEGG organism pathway
Organism: Parasphingorhabdus halotolerans (Prokaryotes > Bacteria > Alphaproteobacteria > Parasphingorhabdus)
Genes are placed on KEGG's reference pathway by orthology. The organism may not use every step.

Reactions
- L-Methionine => S-Adenosyl-L-methionine. Orthophosphate + Diphosphate + S-Adenosyl-L-methionine <=> ATP + L-Methionine + H2O (R00177, EC 2.5.1.6). Catalysed by S-adenosylmethionine synthetase: HF685_12775.
- 3-Dehydroshikimate => 3,5-Dehydroshikimate. 3-Dehydroshikimate + NADP+ <=> 3,5-Dehydroshikimate + NADPH + H+ (R12885, EC 1.1.1.25). Catalysed by shikimate dehydrogenase: HF685_10550.

The pathway described above: Biosynthesis of various plant secondary metabolites - Parasphingorhabdus halotolerans
KEGG pathway phao00999
Class: Metabolism > Biosynthesis of other secondary metabolites
